S-adenosyl-L-methionine biosynthesis in Marinomonas arctica

Class: Amino-acid biosynthesis. Proteins placed by automatic annotation (unreviewed entries).

Sub-pathway: S-adenosyl-L-methionine from L-methionine
Step 1 of 1: methionine adenosyltransferase (EC 2.5.1.6). Genes: metK (IBG28_20250, A0A7H1J615)
  L-methionine + ATP + H2O = S-adenosyl-L-methionine + phosphate + diphosphate [RHEA:21080]
